One subsystem of Lelliottia_amnigena_S10_bc10_testmultiplegenomes (TheMEMOLab/SalmonMicrobialGenomeAtlas_SMGA), a genome-scale metabolic model of Lelliottia amnigena: 13 reactions and 12 genes.
The model file names no subsystems; reactions are grouped by the subsystem or pathway that their identifiers have in BiGG, VMH, KEGG or MetaCyc, so a group may be only a fragment of its pathway.

reaction | equation | compartment | EC | gene rule | PMID
D mannose 6 phosphate 1 6 phosphomutase | D-Mannose 6-phosphate <=> D-Mannose 1-phosphate | cytosol | 5.4.2.8 | Lelliottia_amnigena_S10_bc10__testmultiplegenomes.RAST.CDS.917 | -
GDP mannose mannophosphohydrolase | H2O + GDP-D-mannose <=> 2 H+ + GMP + D-Mannose 1-phosphate | cytosol | 3.6.1.-, 3.6.1.21 | Lelliottia_amnigena_S10_bc10__testmultiplegenomes.RAST.CDS.1304 | -
GDP D mannose 1 phosphate guanylyltransferase | GDP + D-Mannose 1-phosphate => Phosphate + GDP-D-mannose | cytosol | 2.7.7.22 | Lelliottia_amnigena_S10_bc10__testmultiplegenomes.RAST.CDS.918 | -
GDP mannose 4 6 hydro lyase GDP 4 dehydro 6 deoxy D mannose forming | GDP-D-mannose => H2O + GDP-4-dehydro-6-deoxy-D-mannose | cytosol | 4.2.1.47 | Lelliottia_amnigena_S10_bc10__testmultiplegenomes.RAST.CDS.922 | -
GDP L fucose NADP plus 4 oxidoreductase 3 5 epimerizing | NADP+ + GDP-L-fucose <=> H+ + NADPH + GDP-4-dehydro-6-deoxy-D-mannose | cytosol | 1.1.1.271 | Lelliottia_amnigena_S10_bc10__testmultiplegenomes.RAST.CDS.921 | -
ATP D fructose 1 phosphate 6 phosphotransferase | ATP + D-Fructose 1-phosphate => H+ + ADP + D-Fructose 1,6-bisphosphate | cytosol | 2.7.1.56 | Lelliottia_amnigena_S10_bc10__testmultiplegenomes.RAST.CDS.1057 | -
L Rhamnose ketol isomerase | L-Rhamnose <=> L-Rhamnulose | cytosol | 5.3.1.14 | Lelliottia_amnigena_S10_bc10__testmultiplegenomes.RAST.CDS.2736 | -
ATP L rhamnulose 1 phosphotransferase | ATP + L-Rhamnulose => H+ + ADP + L-Rhamnulose 1-phosphate | cytosol | 2.7.1.5 | Lelliottia_amnigena_S10_bc10__testmultiplegenomes.RAST.CDS.2735 | -
L Rhamnulose 1 phosphate lactaldehyde lyase | L-Rhamnulose 1-phosphate <=> Dihydroxyacetone phosphate + L-Lactaldehyde | cytosol | 4.1.2.19 | Lelliottia_amnigena_S10_bc10__testmultiplegenomes.RAST.CDS.2738 or Lelliottia_amnigena_S10_bc10__testmultiplegenomes.RAST.CDS.2737 | -
D Fructose 1 phosphate D glyceraldehyde 3 phosphate lyase | D-Fructose 1-phosphate <=> Dihydroxyacetone phosphate + D-Glyceraldehyde | cytosol | 4.1.2.13 | Lelliottia_amnigena_S10_bc10__testmultiplegenomes.RAST.CDS.1864 | -
L Rhamnose ketol isomerase | beta-L-Rhamnose <=> L-Rhamnulose | cytosol | 5.3.1.14 | Lelliottia_amnigena_S10_bc10__testmultiplegenomes.RAST.CDS.2736 | -
L Rhamnose ketol isomerase | alpha-L-Rhamnose <=> L-Rhamnulose | cytosol | 5.3.1.14 | Lelliottia_amnigena_S10_bc10__testmultiplegenomes.RAST.CDS.2736 | -
Protein Npai phosphohistidine sugar Npai phosphotransferase | L Sorbose + nprsphis <=> srbL1p + phis | cytosol | 2.7.1.69 | Lelliottia_amnigena_S10_bc10__testmultiplegenomes.RAST.CDS.516 | -

Subsystem: Fructose and mannose metabolism